Organism: Pan troglodytes

Receptors in cell-cell communication lists:
CD44: listed by ConnectomeDB2025; inferred from the human pair; PMID 10037743, 26181364
MET (Hepatocyte growth factor receptor): listed by ConnectomeDB2025; inferred from the human pair; PMID 15167892, 1655405, 1846706, 18495663, 19433454, 22689693
NRP1: listed by ConnectomeDB2025; inferred from the human pair; PMID 15695515, 18065694
NRP2: listed by ConnectomeDB2025; inferred from the human pair; PMID 18065694
SDC1: listed by ConnectomeDB2025; inferred from the human pair; PMID 11830493

Ligand: HGF